# RNA polymerase - Ricinus communis (castor bean)
KEGG pathway rcu03020
Organism: Ricinus communis (castor bean) (Eukaryotes > Plants > Eudicots > Spurge family)
Genes are placed on KEGG's reference pathway by orthology. The organism may not use every step.
Class: Genetic Information Processing > Transcription

## Genes
* 107260747: DNA-directed RNA polymerases II, IV and V subunit 9A isoform X2 [K03017]
* 107261365: DNA-directed RNA polymerases I and III subunit RPAC2 [K03020]
* rpoC2 (11542293): RNA polymerase beta'' subunit [K03046; EC 2.7.7.6]
* rpoC1 (11542294): RNA polymerase beta' subunit [K03046; EC 2.7.7.6]
* rpoB (11542295): RNA polymerase beta subunit [K03043; EC 2.7.7.6]
* rpoA (11542351): RNA polymerase alpha subunit [K03040; EC 2.7.7.6]
* 8258290: DNA-directed RNA polymerases II, IV and V subunit 6A isoform X1 [K03014]
* 8258662: DNA-directed RNA polymerase II subunit 4 [K03012]
* 8258795: DNA-directed RNA polymerases II, IV and V subunit 9A-like [K03017]
* 8259315: DNA-directed RNA polymerases II, IV and V subunit 11 [K03008]
* 8260415: DNA-directed RNA polymerase V subunit 5A [K03013]
* 8263166: DNA-directed RNA polymerases II, IV and V subunit 8B [K03016]
* 8264197: DNA-directed RNA polymerase III subunit RPC5 isoform X1 [K14721]
* 8264771: DNA-directed RNA polymerases IV and V subunit 4 isoform X1 [K03012]
* 8265397: DNA-directed RNA polymerase IV subunit 1 isoform X1 [K16250; EC 2.7.7.6]
* 8266820: DNA-directed RNA polymerase V subunit 7 [K16253]
* 8267704: DNA-directed RNA polymerase II subunit RPB1 [K03006; EC 2.7.7.6]
* 8268331: DNA-directed RNA polymerases II and IV subunit 5A [K03013]
* 8270008: DNA-directed RNA polymerase III subunit rpc-3 [K03023]
* 8270883: DNA-directed RNA polymerase V subunit 1 isoform X1 [K16251; EC 2.7.7.6]
* 8270900: DNA-directed RNA polymerase V subunit 5A isoform X1 [K03013]
* 8271442: DNA-directed RNA polymerase III subunit RPC6 [K03025]
* 8271701: DNA-directed RNA polymerase III subunit 1 [K03018; EC 2.7.7.6]
* 8272277: DNA-directed RNA polymerases II, IV and V subunit 12 [K03009]
* 8273766: DNA-directed RNA polymerase III subunit RPC7 [K03024]
* 8274186: DNA-directed RNA polymerases IV and V subunit 2 [K16252; EC 2.7.7.6]
* 8274735: DNA-directed RNA polymerase III subunit RPC8 isoform X3 [K03022]
* 8277187: DNA-directed RNA polymerase III subunit RPC9 isoform X1 [K25304]
* 8277193: DNA-directed RNA polymerase III subunit 2 [K03021; EC 2.7.7.6]
* 8278960: DNA-directed RNA polymerase I subunit 1 isoform X1 [K02999; EC 2.7.7.6]
* 8279042: DNA-directed RNA polymerase subunit 10-like protein [K03007]
* 8279501: DNA-directed RNA polymerase II subunit RPB2 [K03010; EC 2.7.7.6]
* 8281193: uncharacterized protein LOC8281193 isoform X1 [K03026]
* 8282519: DNA-directed RNA polymerase III subunit RPC10 [K03019]
* 8283413: DNA-directed RNA polymerase I subunit 2 isoform X1 [K03002; EC 2.7.7.6]
* 8284145: DNA-directed RNA polymerase II subunit RPB7 [K03015]
* 8284691: DNA-directed RNA polymerase I subunit rpa49 [K03005]
* 8286871: DNA-directed RNA polymerases I and III subunit RPAC1 [K03027]
* 8288139: DNA-directed RNA polymerases II, IV and V subunit 3 [K03011]
* 8288971: DNA-directed RNA polymerase I subunit RPA12 isoform X2 [K03000]
* 8289626: DNA-directed RNA polymerase III subunit rpc4 [K03026]
